S-adenosylmethioninamine biosynthesis in Alcanivorax hongdengensis A-11-3

Class: Amine and polyamine biosynthesis. Proteins placed by automatic annotation (unreviewed entries).

Sub-pathway: S-adenosylmethioninamine from S-adenosyl-L-methionine
Step 1 of 1: adenosylmethionine decarboxylase (EC 4.1.1.50). Genes: speD (A11A3_14280, L0W8P3)
  S-adenosyl-L-methionine + H(+) = S-adenosyl 3-(methylsulfanyl)propylamine + CO2 [RHEA:15981]
